Pathway: Sulfur relay system - Notechis scutatus (mainland tiger snake)
KEGG pathway nss04122
Organism: Notechis scutatus (mainland tiger snake) (Eukaryotes > Animals > Reptiles > Squamata)
Projected from a reference pathway through KEGG orthologs, so not all of it need apply to this organism.
Class: Genetic Information Processing > Folding, sorting and degradation

Interactions and regulation (reference wiring, genes placed by orthology):
  NFS1 activates MPST/TST.
  MPST/TST activates MOCS3.
  CTU1 activates CTU2.
  NFS1 activates MOCS3.
  URM1 activates MOCS3.
  MOCS2 binds MOCS3.

Genes:
  MPST (113432759): 3-mercaptopyruvate sulfurtransferase [K01011; EC 2.8.1.1, 2.8.1.2]
  TST (113432761): thiosulfate sulfurtransferase [K01011; EC 2.8.1.1, 2.8.1.2]
  MOCS2 (113411427): molybdopterin synthase catalytic subunit isoform X1 [K03635; EC 2.8.1.12]
  NFS1 (113423687): cysteine desulfurase, mitochondrial [K04487; EC 2.8.1.7]
  MOCS3 (113410411): adenylyltransferase and sulfurtransferase MOCS3 [K11996; EC 2.7.7.80, 2.8.1.11]
  URM1 (113427066): ubiquitin related modifier 1 [K12161]
  CTU1 (113419878): cytoplasmic tRNA 2-thiolation protein 1 [K14168; EC 2.7.7.-]
  CTU2 (113424533): cytoplasmic tRNA 2-thiolation protein 2 [K14169]
